Organism: Vaccinium macrocarpon
Source: MapMan bin assignment (PLAZA 5.0)

Subgroup 1 (33):
vmacro15252, vmacro04411, vmacro01237, vmacro14515, vmacro04264, vmacro05980, vmacro17523, vmacro20075, vmacro05079, vmacro07174, vmacro15041, vmacro03069, vmacro09732, vmacro03144, vmacro16337, vmacro04413, vmacro14759, vmacro20756, vmacro00378, vmacro05648, vmacro08651, vmacro16088, vmacro21803, vmacro03697, vmacro17204,
vmacro18461, vmacro20536, vmacro18201, vmacro14115, vmacro19609, vmacro14514, vmacro02752, vmacro17302

Subgroup 2 (1):
vmacro22614

MapMan bin: Protein modification > phosphorylation > TKL protein kinase superfamily > RLCK-VII receptor-like protein kinase families
Identifier: 18.4.1.37
Parent bin: Protein modification > phosphorylation > TKL protein kinase superfamily
Child terms with annotated genes: Protein modification > phosphorylation > TKL protein kinase superfamily > RLCK-VII receptor-like protein kinase families > receptor-like protein kinase (RLCK-VIIa) (33); Protein modification > phosphorylation > TKL protein kinase superfamily > RLCK-VII receptor-like protein kinase families > receptor-like protein kinase (RLCK-VIIb) (1)
